5-phospho-alpha-D-ribose 1-diphosphate biosynthesis in Lacticaseibacillus brantae DSM 23927

Class: Metabolic intermediate biosynthesis. Proteins placed by automatic annotation (unreviewed entries).

Sub-pathway: 5-phospho-alpha-D-ribose 1-diphosphate from D-ribose 5-phosphate (route I)
Step 1 of 1: ribose-phosphate diphosphokinase (EC 2.7.6.1). Genes: prs (FC34_GL001372, A0A0R2AW83), prs (FC34_GL001755, A0A0R2B797)
  D-ribose 5-phosphate + ATP = 5-phospho-alpha-D-ribose 1-diphosphate + AMP + H(+) [RHEA:15609]

Not placed at a step:
Member: phosphopentomutase (EC 5.4.2.7). Genes: deoB (FC34_GL001840, A0A0R2AWJ1)
  2-deoxy-alpha-D-ribose 1-phosphate = 2-deoxy-D-ribose 5-phosphate [RHEA:27658]
  alpha-D-ribose 1-phosphate = D-ribose 5-phosphate [RHEA:18793]
